A KEGG organism pathway
Organism: Ruegeria sp. THAF33 (Prokaryotes > Bacteria > Alphaproteobacteria > Ruegeria)
The steps and any description are KEGG's general ones. This genome's genes are matched to them by orthology.

[Reaction sequence 1]
Step 1: D-Fructose 6-phosphate <=> D-Mannose 6-phosphate. D-Mannose 6-phosphate <=> D-Fructose 6-phosphate (R00772, EC 5.3.1.8). Catalysed by mannose-1-phosphate guanylyltransferase / mannose-6-phosphate isomerase: algA (FIU92_20395).
Step 2: D-Mannose 6-phosphate <=> D-Mannose 1-phosphate (R01818, EC 5.4.2.8). Catalysed by phosphomannomutase / phosphoglucomutase: algC (FIU92_12750).
Step 3: D-Mannose 1-phosphate => GDP-mannose. GTP + D-Mannose 1-phosphate <=> Diphosphate + GDP-mannose (R00885, EC 2.7.7.13). Catalysed by mannose-1-phosphate guanylyltransferase / mannose-6-phosphate isomerase: algA.

[Further reactions]
* D-Fructose => D-Fructose 6-phosphate. ATP + D-Fructose <=> ADP + D-Fructose 6-phosphate (R00760, EC 2.7.1.4). Catalysed by fructokinase: kdgK2 (FIU92_18945).
* D-Fructose 1,6-bisphosphate => D-Fructose 6-phosphate. D-Fructose 1,6-bisphosphate + H2O <=> D-Fructose 6-phosphate + Orthophosphate (R00762, EC 3.1.3.11). Catalysed by fructose-1,6-bisphosphatase II / sedoheptulose-1,7-bisphosphatase: glpX (FIU92_05200).
* D-Fructose 1,6-bisphosphate <=> D-Glyceraldehyde 3-phosphate. D-Fructose 1,6-bisphosphate <=> Glycerone phosphate + D-Glyceraldehyde 3-phosphate (R01068, EC 4.1.2.13). Catalysed by fructose-bisphosphate aldolase, class I: fda (FIU92_07170); fructose-bisphosphate aldolase, class II: fba (FIU92_13745).
* D-Glyceraldehyde 3-phosphate <=> Glycerone phosphate (R01015, EC 5.3.1.1). Catalysed by triosephosphate isomerase (TIM): tpiA (FIU92_06850).
* D-Fructose 1-phosphate <=> Glycerone phosphate + D-Glyceraldehyde (R02568, EC 4.1.2.13). Catalysed by fructose-bisphosphate aldolase, class I: fda; fructose-bisphosphate aldolase, class II: fba.
* D-Mannose => D-Mannose 6-phosphate. Protein N(pi)-phospho-L-histidine + D-Mannose <=> Protein histidine + D-Mannose 6-phosphate (R02630, EC 2.7.1.191). Catalysed by mannose PTS system EIIA component: manX (FIU92_02830).
* 2-Dehydro-3-deoxy-L-rhamnonate => 2,4-Diketo-3-deoxy-L-fuconate. 2-Dehydro-3-deoxy-L-rhamnonate + NAD+ <=> 2,4-Diketo-3-deoxy-L-fuconate + NADH + H+ (R11339, EC 1.1.1.401). Catalysed by 2-dehydro-3-deoxy-L-rhamnonate dehydrogenase (NAD+): fabG1 (FIU92_00170).
* D-Sorbitol <=> D-Fructose. D-Sorbitol + NAD+ <=> D-Fructose + NADH + H+ (R00875, EC 1.1.1.14). Catalysed by L-iditol 2-dehydrogenase: gutB (FIU92_07900).
* alpha-D-Glucose <=> D-Fructose (R00878, EC 5.3.1.5). Catalysed by xylose isomerase: xylA (FIU92_05095).
* L-Fuculose 1-phosphate => (S)-Lactaldehyde + Glycerone phosphate. L-Fuculose 1-phosphate <=> Glycerone phosphate + (S)-Lactaldehyde (R02262, EC 4.1.2.17). Catalysed by L-fuculose-phosphate aldolase: fucA2 (FIU92_22050).
* D-Allose 6-phosphate <=> D-Allulose 6-phosphate (R09030, EC 5.3.1.6). Catalysed by ribose 5-phosphate isomerase B: rpiB (FIU92_13115).
* L-Fucose => L-Fucono-1,5-lactone. L-Fucose + NAD+ <=> L-Fucono-1,5-lactone + NADH + H+ (R08926, EC 1.1.1.122). Catalysed by D-threo-aldose 1-dehydrogenase: pld1 (FIU92_02900).
* 2-Dehydro-3-deoxy-L-fuconate => 2,4-Diketo-3-deoxy-L-fuconate. 2-Dehydro-3-deoxy-L-fuconate + NAD+ <=> 2,4-Diketo-3-deoxy-L-fuconate + NADH + H+ (R10690, EC 1.1.1.434). Catalysed by 2-dehydro-3-deoxy-L-fuconate 4-dehydrogenase: FIU92_10640.
* Mannitol <=> D-Fructose. Mannitol + NAD+ <=> D-Fructose + NADH + H+ (R00868, EC 1.1.1.67). Catalysed by mannitol 2-dehydrogenase: mtlK (FIU92_19300).

Name of this pathway: Fructose and mannose metabolism - Ruegeria sp. THAF33
KEGG pathway rut00051
Class: Metabolism > Carbohydrate metabolism

[Modules complete in this genome]
* GDP-Man biosynthesis, Fru-6P => GDP-Man (M01000)
